Organism: Cryptobacterium curtum DSM 15641. Proteins placed by automatic annotation (unreviewed entries).

Member. Genes: Ccur_01180 (C7MLP5)
  C-terminal L-cysteinyl-[HypE protein] + carbamoyl phosphate + ATP + H2O = C-terminal S-carboxamide-L-cysteinyl-[HypE protein] + AMP + phosphate + diphosphate + H(+) [RHEA:55636]

Pathway: [NiFe] hydrogenase maturation (protein modification) in Cryptobacterium curtum DSM 15641.
